Tricarboxylic acid cycle in Ralstonia pseudosolanacearum GMI1000

Class: Carbohydrate metabolism. Proteins placed by automatic annotation (unreviewed entries).

Sub-pathway: isocitrate from oxaloacetate
Step 1 of 2: citrate synthase (unknown stereospecificity) (EC 2.3.3.16); citrate (Si)-synthase (EC 2.3.3.1). Genes: gltA (RSc1991, Q8XXX2)
  oxaloacetate + acetyl-CoA + H2O = citrate + CoA + H(+) [RHEA:16845]
Step 1 of 2: citrate synthase (unknown stereospecificity) (EC 2.3.3.16); citrate (Si)-synthase (EC 2.3.3.1); 2-methylcitrate synthase (EC 2.3.3.5). Genes: prpC (RSp0121, Q8XTI7)
  oxaloacetate + acetyl-CoA + H2O = citrate + CoA + H(+) [RHEA:16845]
  propanoyl-CoA + oxaloacetate + H2O = (2S,3S)-2-methylcitrate + CoA + H(+) [RHEA:23780]
Step 2 of 2: aconitate hydratase (EC 4.2.1.3). Genes: acnA3 (RSp0330, Q8XSY7), acnA1 (RSc2003, Q8XXW0)
  citrate = D-threo-isocitrate [RHEA:10336]
Step 2 of 2: aconitate hydratase (EC 4.2.1.3); 2-methylisocitrate dehydratase (EC 4.2.1.99). Genes: acnB (RSp0332, Q8XSY5)
  citrate = D-threo-isocitrate [RHEA:10336]
  (2S,3R)-3-hydroxybutane-1,2,3-tricarboxylate = 2-methyl-cis-aconitate + H2O [RHEA:17941]

Sub-pathway: succinate from succinyl-CoA (ligase route)
Step 1 of 1: succinate--CoA ligase (ADP-forming) (EC 6.2.1.5); succinate--CoA ligase (GDP-forming) (EC 6.2.1.4). Genes: sucD (RSc0555, Q8Y1Y2)
  succinate + ATP + CoA = succinyl-CoA + ADP + phosphate [RHEA:17661]
  GTP + succinate + CoA = succinyl-CoA + GDP + phosphate [RHEA:22120]

Sub-pathway: fumarate from succinate (eukaryal route)
Step 1 of 1: succinate dehydrogenase (EC 1.3.5.1). Genes: sdhA (RSc1994, Q8XXW9)
  a quinone + succinate = fumarate + a quinol [RHEA:40523]

Not placed at a step:
Other members. Genes: sdhD (RSc1995, Q8XXW8)
